Transport, extracellular in Lactobacillus hominis DSM 23910 CRBIP 24 179 type strain CRBIP 24 179
Subsystem of EMBL GEMs Lactobacillus hominis DSM 23910 CRBIP 24 179 type strain CRBIP 24 179, a genome-scale metabolic model of Lactobacillus hominis DSM 23910 CRBIP 24 179 type strain CRBIP 24 179. It holds 41 reactions and 18 genes.
The model file names no subsystems; reactions are grouped by the subsystem or pathway that their identifiers have in BiGG, VMH, KEGG or MetaCyc, so a group may be only a fragment of its pathway.

1. 4 aminobutyrate reversible transport in via proton symport (ABUTt2r)
   4-Aminobutanoate [extracellular space] + H+ [extracellular space] ⇌ 4-Aminobutanoate [cytosol] + H+ [cytosol]

2. Acetaldehyde reversible transport (ACALDt)
   Acetaldehyde [extracellular space] ⇌ Acetaldehyde [cytosol]
   Genes: none (spontaneous)

3. Acetate reversible transport via proton symport (ACt2r)
   Acetate [extracellular space] + H+ [extracellular space] ⇌ Acetate [cytosol] + H+ [cytosol]

4. Adenine transport in via proton symport (ADEt2)
   Adenine [extracellular space] + H+ [extracellular space] → Adenine [cytosol] + H+ [cytosol]

5. Alpha ketoglutaratemalate transporter (AKGMAL)
   2-Oxoglutarate [cytosol] + L-Malate [extracellular space] ⇌ L-Malate [cytosol] + 2-Oxoglutarate [extracellular space]
   Genes: BN55_RS04820

6. L arganine reversible transport via proton symport (ARGt2r)
   L-Arginine [extracellular space] + H+ [extracellular space] → L-Arginine [cytosol] + H+ [cytosol]
   Genes: BN55_RS05880

7. ARGtiDF (ARGt5r)
   L-Arginine [extracellular space] ⇌ L-Arginine [cytosol]
   Genes: BN55_RS05920

8. Butyrate transport via proton symport, reversible (BUTt2r)
   Butyrate (n-C4:0) [extracellular space] + H+ [extracellular space] ⇌ Butyrate (n-C4:0) [cytosol] + H+ [cytosol]

9. Benzoate transport (diffusion) (BZt)
   Benzoate [extracellular space] ⇌ Benzoate [cytosol]
   Genes: none (spontaneous)

10. Choline transport via proton symport (CHLt2)
   Choline [extracellular space] + H+ [extracellular space] ⇌ Choline [cytosol] + H+ [cytosol]

11. CO2 transporter via diffusion (CO2t)
   CO2 [extracellular space] ⇌ CO2 [cytosol]
   Genes: none (spontaneous)

12. M-diaminopimelic acid ABC transport (DAPabc)
   ATP [cytosol] + H2O [cytosol] + Meso-2,6-Diaminoheptanedioate [extracellular space] → Meso-2,6-Diaminoheptanedioate [cytosol] + ADP [cytosol] + H+ [cytosol] + Phosphate [cytosol]

13. D lactate transport via proton symport (D_LACt2)
   H+ [extracellular space] + D-Lactate [extracellular space] ⇌ H+ [cytosol] + D-Lactate [cytosol]
   Genes: BN55_RS04725

14. Deoxyribose transport via ABC system (DRIBabc)
   ATP [cytosol] + H2O [cytosol] + Deoxyribose [extracellular space] → ADP [cytosol] + H+ [cytosol] + Phosphate [cytosol] + Deoxyribose [cytosol]

15. Ethanolamine transport via diffusion  extracellular (ETHAt)
   Ethanolamine [extracellular space] ⇌ Ethanolamine [cytosol]

16. D-glucose transport in via proton symport (GLCt2)
   D-Glucose [extracellular space] + H+ [extracellular space] → D-Glucose [cytosol] + H+ [cytosol]
   Genes: WP_081497857.1

17. Glycerol transport via channel (GLYCt)
   Glycerol [cytosol] ⇌ Glycerol [extracellular space]
   Genes: BN55_RS06400

18. Glycine reversible transport via proton symport (GLYt2r)
   Glycine [extracellular space] + H+ [extracellular space] ⇌ Glycine [cytosol] + H+ [cytosol]
   Genes: BN55_RS05935 or BN55_RS05960

19. Guanine reversible transport via proton symport (GUAt2r)
   Guanine [extracellular space] + H+ [extracellular space] → Guanine [cytosol] + H+ [cytosol]
   Genes: BN55_RS07630

20. H2O transport via diffusion (H2Ot)
   H2O [extracellular space] ⇌ H2O [cytosol]
   Genes: none (spontaneous)

21. H2St
   Hydrogen sulfide [extracellular space] ⇌ Hydrogen sulfide [cytosol]
   Genes: none (spontaneous)

22. Hypoxanthine reversible transport via proton symport (HXANt2r)
   H+ [extracellular space] + Hypoxanthine [extracellular space] → H+ [cytosol] + Hypoxanthine [cytosol]
   Genes: BN55_RS07630

23. Potassium reversible transport  via proton symport (Kt2r)
   H+ [extracellular space] + Potassium [extracellular space] → H+ [cytosol] + Potassium [cytosol]
   Genes: BN55_RS02505

24. Lactose transport via proton symport (LCTSt)
   H+ [extracellular space] + Lactose [extracellular space] ⇌ H+ [cytosol] + Lactose [cytosol]

25. L lactate reversible transport via proton symport (L_LACt2r)
   H+ [extracellular space] + L-Lactate [extracellular space] ⇌ H+ [cytosol] + L-Lactate [cytosol]
   Genes: BN55_RS06555

26. LYStiDF (LYSt5r)
   L-Lysine [extracellular space] ⇌ L-Lysine [cytosol]
   Genes: BN55_RS05920

27. Melibiose transport in via symport (MELIBt2)
   H+ [extracellular space] + Melibiose [extracellular space] → H+ [cytosol] + Melibiose [cytosol]
   Genes: BN55_RS02330

28. Sodium proton antiporter  HNA is 11 (NAt3_1)
   Sodium [cytosol] + H+ [extracellular space] → H+ [cytosol] + Sodium [extracellular space]
   Genes: BN55_RS02415 or nhaC

29. Sodium proton antiporter (H:NA is 1.5) (NAt3_15)
   2 Sodium [cytosol] + 3 H+ [extracellular space] → 3 H+ [cytosol] + 2 Sodium [extracellular space]
   Genes: BN55_RS02695

30. Ammonia reversible transport (NH4t)
   Ammonium [extracellular space] ⇌ Ammonium [cytosol]
   Genes: none (spontaneous)

31. Nmntp (NMNTP)
   H+ [extracellular space] + NMN [extracellular space] → H+ [cytosol] + NMN [cytosol]

32. O2 transport  diffusion (O2t)
   O2 [extracellular space] ⇌ O2 [cytosol]
   Genes: none (spontaneous)

33. Orotic acid transport inout via proton symporter (OROATP)
   H+ [extracellular space] + Orotate [extracellular space] → H+ [cytosol] + Orotate [cytosol]

34. Pantothenate sodium symporter (PNTOt4)
   Sodium [extracellular space] + (R)-Pantothenate [extracellular space] ⇌ Sodium [cytosol] + (R)-Pantothenate [cytosol]

35. Pyruvate transport in via proton symport (PYRt2)
   H+ [extracellular space] + Pyruvate [extracellular space] ⇌ H+ [cytosol] + Pyruvate [cytosol]
   Genes: BN55_RS06555

36. Spermidine transport out via proton antiport (SPMDt3)
   Spermidine [cytosol] + H+ [extracellular space] → H+ [cytosol] + Spermidine [extracellular space]
   Genes: BN55_RS06590

37. Succinate transport via proton symport (SUCCt2r)
   H+ [extracellular space] + Succinate [extracellular space] ⇌ H+ [cytosol] + Succinate [cytosol]

38. Thiamine transport in via proton symport (THMt2)
   H+ [extracellular space] + Thiamin [extracellular space] → H+ [cytosol] + Thiamin [cytosol]

39. Xanthine reversible transport (XANt)
   Xanthine [extracellular space] ⇌ Xanthine [cytosol]
   Genes: BN55_RS02100

40. Ornithine transport via diffusion (ORNt)
   Ornithine [extracellular space] ⇌ Ornithine [cytosol]
   Genes: BN55_RS05920

41. Putrescine/ornithine antiporter (PTRCORNt7)
   Ornithine [cytosol] + Putrescine [extracellular space] ⇌ Putrescine [cytosol] + Ornithine [extracellular space]
   Genes: BN55_RS06810

Genes: BN55_RS04820, BN55_RS05880, BN55_RS05920, BN55_RS04725, WP_081497857.1, BN55_RS06400, BN55_RS05935, BN55_RS05960, BN55_RS07630, BN55_RS02505, BN55_RS06555, BN55_RS02330, BN55_RS02415, nhaC, BN55_RS02695, BN55_RS06810, BN55_RS06590, BN55_RS02100